One subsystem of EMBL GEMs Lactobacillus herbarum TCF032 E4, a genome-scale metabolic model of Lactobacillus herbarum TCF032 E4: 4 reactions.
The model file names no subsystems; reactions are grouped by the subsystem or pathway that their identifiers have in BiGG, VMH, KEGG or MetaCyc, so a group may be only a fragment of its pathway.

- (R)-3-Hydroxytetradecanoyl-[acyl-carrier protein] + CoA ⇌ Acyl carrier protein + (R)-3-hydroxytetradecanoyl-coa in the cytosol. 3 Hydroxyacyl ACPCoA Transacylase, no gene assigned.
- (R)-3-Hydroxyoctanoyl-[acyl-carrier protein] + CoA ⇌ Acyl carrier protein + (R)-Hydroxyoctanoyl-CoA in the cytosol. 3 Hydroxyacyl ACPCoA Transacylase, no gene assigned.
- 3-Oxooctanoyl-CoA + H+ + NADPH ⇌ NADP+ + (R)-Hydroxyoctanoyl-CoA in the cytosol. 3R  3 Hydroxyacyl CoANADP oxidoreductase (EC 1.1.1.36), no gene assigned.
- 3-Oxotetradecanoyl-CoA + H+ + NADPH ⇌ NADP+ + (R)-3-hydroxytetradecanoyl-coa in the cytosol. 3R  3 Hydroxyacyl CoANADP oxidoreductase (EC 1.1.1.36), no gene assigned.

Subsystem: PHAs Metabolism